# Amino acid metabolism > biosynthesis > aspartate family > aspartate-derived amino acids > lysine

Organism: Allium sativum
Source: MapMan bin assignment (PLAZA 5.0)

Amino acid metabolism > biosynthesis > aspartate family > aspartate-derived amino acids > lysine > hydroxy-tetrahydrodihydrodipicolinate synthase (2):
Asa1G02700 Asa5G02744

Amino acid metabolism > biosynthesis > aspartate family > aspartate-derived amino acids > lysine > hydroxy-tetrahydrodihydrodipicolinate reductase (5):
- Asa5G06035
- Asa8G02368
- Asa8G02369
- Asa1G02103
- Asa7G06544

Amino acid metabolism > biosynthesis > aspartate family > aspartate-derived amino acids > lysine > LL-diaminopimelate aminotransferase (2):
- Asa2G01721
- Asa2G01724

Amino acid metabolism > biosynthesis > aspartate family > aspartate-derived amino acids > lysine > diaminopimelate epimerase (5):
- Asa0G01327
- Asa7G01348
- Asa7G01347
- Asa5G02058
- Asa5G02057

Amino acid metabolism > biosynthesis > aspartate family > aspartate-derived amino acids > lysine > diaminopimelate decarboxylase (2):
- Asa5G03852
- Asa7G03706

Identifier: 4.1.2.2.3
Parent bin: Amino acid metabolism > biosynthesis > aspartate family > aspartate-derived amino acids
Child terms with annotated genes: Amino acid metabolism > biosynthesis > aspartate family > aspartate-derived amino acids > lysine > hydroxy-tetrahydrodihydrodipicolinate synthase (2); Amino acid metabolism > biosynthesis > aspartate family > aspartate-derived amino acids > lysine > hydroxy-tetrahydrodihydrodipicolinate reductase (5); Amino acid metabolism > biosynthesis > aspartate family > aspartate-derived amino acids > lysine > LL-diaminopimelate aminotransferase (2); Amino acid metabolism > biosynthesis > aspartate family > aspartate-derived amino acids > lysine > diaminopimelate epimerase (5); Amino acid metabolism > biosynthesis > aspartate family > aspartate-derived amino acids > lysine > diaminopimelate decarboxylase (2)
